Cell wall organisation > pectin > rhamnogalacturonan II > biosynthesis > 2-keto-3-deoxymanno-octulosonic acid (KDO) biosynthesis > CMP-KDO synthetase
Spirodela polyrhiza, MapMan bin assignment (MapMan store resource 545)

Identifier: 21.3.3.1.2.3
Parent bin: Cell wall organisation > pectin > rhamnogalacturonan II > biosynthesis > 2-keto-3-deoxymanno-octulosonic acid (KDO) biosynthesis

Genes assigned to this bin (1):
- spipo8g0049100
